A KEGG organism pathway
Organism: Pseudodesulfovibrio sediminis (Prokaryotes > Bacteria > Thermodesulfobacteriota > Pseudodesulfovibrio)
The steps and any description are KEGG's general ones. This genome's genes are matched to them by orthology.

[Reaction sequence 1]
(1) UMP <=> UDP. ATP + UMP <=> ADP + UDP (R00158, EC 2.7.4.22). Catalysed by uridylate kinase: pyrH (PSDVSF_00090).
(2) UDP <=> UTP. ATP + UDP <=> ADP + UTP (R00156, EC 2.7.4.6). Catalysed by nucleoside-diphosphate kinase: ndk (PSDVSF_04580).
(3) UTP => CTP. ATP + UTP + Ammonia <=> ADP + Orthophosphate + CTP (R00571, EC 6.3.4.2). Catalysed by CTP synthase: pyrG (PSDVSF_04950). Alternatively: ATP + UTP + L-Glutamine + H2O <=> ADP + Orthophosphate + CTP + L-Glutamate (R00573, EC 6.3.4.2). Catalysed by CTP synthase: pyrG.
(4) CTP <=> CDP. ATP + CDP <=> ADP + CTP (R00570, EC 2.7.4.6). Catalysed by nucleoside-diphosphate kinase: ndk.

[Reaction sequence 2]
(1) L-Glutamine => Carbamoyl phosphate. 2 ATP + L-Glutamine + HCO3- + H2O <=> 2 ADP + Orthophosphate + L-Glutamate + Carbamoyl phosphate (R00575, EC 6.3.5.5). Catalysed by carbamoyl-phosphate synthase large subunit: carB (PSDVSF_09770); carbamoyl-phosphate synthase small subunit: carA (PSDVSF_34610).
(2) Carbamoyl phosphate => N-Carbamoyl-L-aspartate. Carbamoyl phosphate + L-Aspartate <=> Orthophosphate + N-Carbamoyl-L-aspartate (R01397, EC 2.1.3.2). Catalysed by aspartate carbamoyltransferase catalytic subunit: pyrB (PSDVSF_24540).
(3) N-Carbamoyl-L-aspartate <=> (S)-Dihydroorotate. (S)-Dihydroorotate + H2O <=> N-Carbamoyl-L-aspartate (R01993, EC 3.5.2.3). Catalysed by dihydroorotase: pyrC (PSDVSF_24550).
(4) (S)-Dihydroorotate <=> Orotate. (S)-Dihydroorotate + NAD+ <=> Orotate + H+ + NADH (R01869, EC 1.3.1.14). Catalysed by dihydroorotate dehydrogenase electron transfer subunit: pyrK (PSDVSF_09690); dihydroorotate dehydrogenase (NAD+) catalytic subunit: pyrD (PSDVSF_09680).
(5) Orotate + 5-Phospho-alpha-D-ribose 1-diphosphate <=> Orotidine 5'-phosphate. Orotidine 5'-phosphate + Diphosphate <=> Orotate + 5-Phospho-alpha-D-ribose 1-diphosphate (R01870, EC 2.4.2.10). Catalysed by orotate phosphoribosyltransferase: pyrE (PSDVSF_16560).
(6) Orotidine 5'-phosphate => UMP. Orotidine 5'-phosphate <=> UMP + CO2 (R00965, EC 4.1.1.23). Catalysed by orotidine-5'-phosphate decarboxylase: pyrF (PSDVSF_34360).

[Reaction sequence 3]
(1) UDP => dUDP. dUDP + Thioredoxin disulfide + H2O <=> Thioredoxin + UDP (R02018, EC 1.17.4.1). Catalysed by ribonucleoside-diphosphate reductase alpha chain: PSDVSF_18580.
(2) dUDP <=> dUTP. ATP + dUDP <=> ADP + dUTP (R02331, EC 2.7.4.6). Catalysed by nucleoside-diphosphate kinase: ndk.
(3) dUTP => dUMP. dUTP + H2O <=> dUMP + Diphosphate (R02100, EC 3.6.1.23). Catalysed by dUTP diphosphatase: dut (PSDVSF_04460).
(4) dUMP => dTMP. 5,10-Methylenetetrahydrofolate + dUMP + NADPH + H+ <=> Tetrahydrofolate + dTMP + NADP+ (R06613, EC 2.1.1.148). Catalysed by thymidylate synthase (FAD): thyX (PSDVSF_35490).
(5) dTMP => dTDP. ATP + dTMP <=> ADP + dTDP (R02094, EC 2.7.4.9). Catalysed by dTMP kinase: tmk (PSDVSF_02830).
(6) dTDP <=> dTTP. ATP + dTDP <=> ADP + dTTP (R02093, EC 2.7.4.6). Catalysed by nucleoside-diphosphate kinase: ndk.

[Reaction sequence 4]
(1) ADP => dADP. dADP + Thioredoxin disulfide + H2O <=> Thioredoxin + ADP (R02017, EC 1.17.4.1). Catalysed by ribonucleoside-diphosphate reductase alpha chain: PSDVSF_18580.
(2) dADP => dATP. ATP + dADP <=> ADP + dATP (R01137, EC 2.7.4.6). Catalysed by nucleoside-diphosphate kinase: ndk.
(3) New starting compound: GDP => dGDP. dGDP + Thioredoxin disulfide + H2O <=> GDP + Thioredoxin (R02019, EC 1.17.4.1). Catalysed by ribonucleoside-diphosphate reductase alpha chain: PSDVSF_18580.
(4) dGDP => dGTP. ATP + dGDP <=> ADP + dGTP (R01857, EC 2.7.4.6). Catalysed by nucleoside-diphosphate kinase: ndk.
(5) New starting compound: CDP => dCDP. dCDP + Thioredoxin disulfide + H2O <=> Thioredoxin + CDP (R02024, EC 1.17.4.1). Catalysed by ribonucleoside-diphosphate reductase alpha chain: PSDVSF_18580.
(6) dCDP <=> dCTP. ATP + dCDP <=> ADP + dCTP (R02326, EC 2.7.4.6). Catalysed by nucleoside-diphosphate kinase: ndk.
(7) New starting compound: UDP => dUDP. Reaction R02018 (PSDVSF_18580), as in step 1 of reaction sequence 3.
(8) dUDP <=> dUTP. Reaction R02331 (ndk), as in step 2 of reaction sequence 3.

[Further reactions]
- 5,6-Dihydrouracil <=> 3-Ureidopropionate. 5,6-Dihydrouracil + H2O <=> 3-Ureidopropionate (R02269, EC 3.5.2.2). Catalysed by dihydropyrimidinase: dht (PSDVSF_28220).
- (R)-5,6-Dihydrothymine <=> (R)-3-Ureidoisobutyrate. (R)-5,6-Dihydrothymine + H2O <=> (R)-3-Ureidoisobutyrate (R03055, EC 3.5.2.2). Catalysed by dihydropyrimidinase: dht.
- Uracil => UMP. UMP + Diphosphate <=> Uracil + 5-Phospho-alpha-D-ribose 1-diphosphate (R00966, EC 2.4.2.9). Catalysed by uracil phosphoribosyltransferase: upp (PSDVSF_34080); pyrimidine operon attenuation protein / uracil phosphoribosyltransferase: pyrR (PSDVSF_28910).
- UMP => Uridine. UMP + H2O <=> Uridine + Orthophosphate (R00963, EC 3.1.3.5). Catalysed by 5'/3'-nucleotidase: surE (PSDVSF_02850).
- Uridine <=> Uracil. Uridine + Orthophosphate <=> Uracil + alpha-D-Ribose 1-phosphate (R01876, EC 2.4.2.2). Catalysed by purine/pyrimidine-nucleoside phosphorylase: PSDVSF_28430.
- dUMP => dUDP. ATP + dUMP <=> ADP + dUDP (R02098, EC 2.7.4.9). Catalysed by dTMP kinase: tmk.
- dUMP => Deoxyuridine. dUMP + H2O <=> Deoxyuridine + Orthophosphate (R02102, EC 3.1.3.5). Catalysed by 5'/3'-nucleotidase: surE.
- Deoxyuridine <=> Uracil. Deoxyuridine + Orthophosphate <=> Uracil + 2-Deoxy-D-ribose 1-phosphate (R02484, EC 2.4.2.4). Catalysed by thymidine phosphorylase: deoA (PSDVSF_23890).
- dTMP => Thymidine. dTMP + H2O <=> Thymidine + Orthophosphate (R01569, EC 3.1.3.5). Catalysed by 5'/3'-nucleotidase: surE.
- Thymidine <=> Thymine + 2-Deoxy-D-ribose 1-phosphate. Thymidine + Orthophosphate <=> Thymine + 2-Deoxy-D-ribose 1-phosphate (R01570, EC 2.4.2.2, 2.4.2.4). Catalysed by thymidine phosphorylase: deoA; purine/pyrimidine-nucleoside phosphorylase: PSDVSF_28430.
- dTTP => dTMP. dTTP + H2O <=> dTMP + Diphosphate (R11323, EC 3.6.1.9, 3.6.1.-). Catalysed by nucleoside triphosphate diphosphatase: mazG (PSDVSF_01100); nucleoside triphosphate pyrophosphatase: PSDVSF_05360.
- UTP => UMP. UTP + H2O <=> UMP + Diphosphate (R00662, EC 3.6.1.9, 3.6.1.-). Catalysed by nucleoside triphosphate diphosphatase: mazG; nucleoside triphosphate pyrophosphatase: PSDVSF_05360.
- UTP => dUTP. UTP + Formate <=> dUTP + CO2 + H2O (R11635, EC 1.1.98.6). Catalysed by ribonucleoside-triphosphate reductase (formate): PSDVSF_30750, PSDVSF_33560.
- CTP => CMP. CTP + H2O <=> CMP + Diphosphate (R00515, EC 3.6.1.9, 3.6.1.-). Catalysed by nucleoside triphosphate diphosphatase: mazG; nucleoside triphosphate pyrophosphatase: PSDVSF_05360.
- Cytosine <=> Cytidine. Cytidine + Orthophosphate <=> Cytosine + alpha-D-Ribose 1-phosphate (R02296, EC 2.4.2.2). Catalysed by purine/pyrimidine-nucleoside phosphorylase: PSDVSF_28430.
- CMP => Cytidine. CMP + H2O <=> Cytidine + Orthophosphate (R00511, EC 3.1.3.5). Catalysed by 5'/3'-nucleotidase: surE.
- CMP <=> CDP. ATP + CMP <=> ADP + CDP (R00512, EC 2.7.4.25). Catalysed by CMP/dCMP kinase: cmk (PSDVSF_19870).
- dCMP => dUMP. dCMP + H2O <=> dUMP + Ammonia (R01663, EC 3.5.4.12). Catalysed by dCMP deaminase: PSDVSF_29210.
- dCMP => Deoxycytidine. dCMP + H2O <=> Deoxycytidine + Orthophosphate (R01664, EC 3.1.3.5). Catalysed by 5'/3'-nucleotidase: surE.
- dCMP <=> dCDP. ATP + dCMP <=> ADP + dCDP (R01665, EC 2.7.4.25). Catalysed by CMP/dCMP kinase: cmk.
- 2'-Deoxy-5-hydroxymethylcytidine-5'-diphosphate => 2'-Deoxy-5-hydroxymethylcytidine-5'-triphosphate. 2'-Deoxy-5-hydroxymethylcytidine-5'-diphosphate + ATP <=> 2'-Deoxy-5-hydroxymethylcytidine-5'-triphosphate + ADP (R00139, EC 2.7.4.6). Catalysed by nucleoside-diphosphate kinase: ndk.
- Deoxycytidine => Deoxyuridine. Deoxycytidine + H2O <=> Deoxyuridine + Ammonia (R02485, EC 3.5.4.5). Catalysed by cytidine deaminase: cdd (PSDVSF_23870).
- Cytidine => Uridine. Cytidine + H2O <=> Uridine + Ammonia (R01878, EC 3.5.4.5). Catalysed by cytidine deaminase: cdd.
- CTP => dCTP. CTP + Formate <=> dCTP + CO2 + H2O (R11636, EC 1.1.98.6). Catalysed by ribonucleoside-triphosphate reductase (formate): PSDVSF_30750, PSDVSF_33560.
- 2',3'-Cyclic UMP => 3'-UMP. 2',3'-Cyclic UMP + H2O <=> 3'-UMP (R03538, EC 3.1.4.16). Catalysed by 2',3'-cyclic-nucleotide 2'-phosphodiesterase: PSDVSF_25830.
- 3'-UMP => Uridine. 3'-UMP + H2O <=> Uridine + Orthophosphate (R01877, EC 3.1.3.6). Catalysed by 5'/3'-nucleotidase: surE.
- 2',3'-Cyclic CMP => 3'-CMP. 2',3'-Cyclic CMP + H2O <=> 3'-CMP (R03929, EC 3.1.4.16). Catalysed by 2',3'-cyclic-nucleotide 2'-phosphodiesterase: PSDVSF_25830.
- 3'-CMP => Cytidine. 3'-CMP + H2O <=> Cytidine + Orthophosphate (R02370, EC 3.1.3.6). Catalysed by 5'/3'-nucleotidase: surE.

The pathway described above: Pyrimidine metabolism - Pseudodesulfovibrio sediminis
KEGG pathway psef00240
Class: Metabolism > Nucleotide metabolism

[Modules complete in this genome]
- Pyrimidine ribonucleotide biosynthesis, UMP => UDP/UTP,CDP/CTP (M00052)
